Organism: Ideonella dechloratans CCUG 30977, genome GCF_021049305.1 (Betaproteobacteria); 4 of 4 orthologous groups of one pathway present.

- ProB, Glutamate 5-kinase (COG0263; EC 2.7.2.11): LRM40_RS14045 (WP_151122038.1, 372 aa)
- ProA, Gamma-glutamyl phosphate reductase (COG0014; EC 1.2.1.41): LRM40_RS16085 (WP_151124633.1, 426 aa)
- ProC, Pyrroline-5-carboxylate reductase (COG0345; EC 1.5.1.2): LRM40_RS00885 (WP_151122536.1, 277 aa)
- OCDMu, Ornithine cyclodeaminase (COG2423; EC 4.3.1.12): LRM40_RS16240 (WP_151125759.1, 357 aa)

Pathway or system: Proline biosynthesis.
